D-alanine biosynthesis in Ruminiclostridium papyrosolvens DSM 2782

Class: Amino-acid biosynthesis. Proteins placed by automatic annotation (unreviewed entries).

Sub-pathway: D-alanine from L-alanine
Step 1 of 1: alanine racemase (EC 5.1.1.1). Genes: Cpap_3192 (F1TA26), Cpap_0338 (F1TGR8)
  L-alanine = D-alanine [RHEA:20249]
